4-aminobutanoate degradation in Takifugu rubripes

Class: Amino-acid degradation. Proteins placed by automatic annotation (unreviewed entries).

Member: succinate-semialdehyde dehydrogenase (NAD(+)) (EC 1.2.1.24); succinate-semialdehyde dehydrogenase [NAD(P)(+)] (EC 1.2.1.16). Genes: aldh5a1 (A0A3B5K6T5)
  succinate semialdehyde + NAD(+) + H2O = succinate + NADH + 2 H(+) [RHEA:13217]
